# Cell cycle organisation > mitosis and meiosis > meiotic recombination > DNA strand exchange > RPA presynaptic filament assembly factor complex > component RPA3

Organism: Sequoiadendron giganteum
Source: MapMan bin assignment (PLAZA 5.0)

Genes assigned to this bin (1):
- SEGI_35741

Identifier: 13.3.5.4.4.3
Parent bin: Cell cycle organisation > mitosis and meiosis > meiotic recombination > DNA strand exchange > RPA presynaptic filament assembly factor complex
